Organism: Populus alba x Populus glandulosa

Ligands in cell-cell communication lists:
1. Pag.A08G001261.2.v3.1: listed by PlantPhoneDB; from orthologs

Receptor: Pag.A05G001233.2.v3.1